# alpha-Linolenic acid metabolism - Pseudomonas sichuanensis
KEGG pathway psih00592
Organism: Pseudomonas sichuanensis (Prokaryotes > Bacteria > other Gammaproteobacteria > Pseudomonas)
The steps and any description are KEGG's general ones. This genome's genes are matched to them by orthology.
Class: Metabolism > Lipid metabolism

Reactions:
  3-Oxo-OPC8-CoA => OPC6-CoA. OPC6-CoA + Acetyl-CoA <=> CoA + 3-Oxo-OPC8-CoA (R07891, EC 2.3.1.16). Catalysed by acetyl-CoA acyltransferase: fadA (LOY51_09010).
  3-Oxo-OPC6-CoA => OPC4-CoA. OPC4-CoA + Acetyl-CoA <=> CoA + 3-Oxo-OPC6-CoA (R07895, EC 2.3.1.16). Catalysed by acetyl-CoA acyltransferase: fadA.
  3-Oxo-OPC4-CoA => (+)-7-Isojasmonic acid CoA. (+)-7-Isojasmonic acid CoA + Acetyl-CoA <=> CoA + 3-Oxo-OPC4-CoA (R07899, EC 2.3.1.16). Catalysed by acetyl-CoA acyltransferase: fadA.
